UMP biosynthesis via de novo pathway in [Clostridium] hylemonae DSM 15053

Class: Pyrimidine metabolism. Proteins placed by automatic annotation (unreviewed entries).

Sub-pathway: (S)-dihydroorotate from bicarbonate
Step 1 of 3: carbamoyl-phosphate synthase (glutamine-hydrolyzing) (EC 6.3.5.5); glutaminase (EC 3.5.1.2). Genes: carA (CLOHYLEM_06504, C0C344)
  hydrogencarbonate + L-glutamine + 2 ATP + H2O = carbamoyl phosphate + L-glutamate + 2 ADP + phosphate + 2 H(+) [RHEA:18633]
  L-glutamine + H2O = L-glutamate + NH4(+) [RHEA:15889]
Step 1 of 3: carbamoyl-phosphate synthase (glutamine-hydrolyzing) (EC 6.3.5.5); carbamoyl-phosphate synthase (ammonia) (EC 6.3.4.16). Genes: carB (CLOHYLEM_04918, C0BYM9), carB (CLOHYLEM_06505, C0C345)
  hydrogencarbonate + L-glutamine + 2 ATP + H2O = carbamoyl phosphate + L-glutamate + 2 ADP + phosphate + 2 H(+) [RHEA:18633]
  hydrogencarbonate + NH4(+) + 2 ATP = carbamoyl phosphate + 2 ADP + phosphate + 2 H(+) [RHEA:18029]
Step 2 of 3: aspartate carbamoyltransferase (EC 2.1.3.2). Genes: pyrB (CLOHYLEM_06613, C0C3F1)
  carbamoyl phosphate + L-aspartate = N-carbamoyl-L-aspartate + phosphate + H(+) [RHEA:20013]
Step 3 of 3: dihydroorotase (EC 3.5.2.3). Genes: pyrC (CLOHYLEM_06873, C0C458)
  (S)-dihydroorotate + H2O = N-carbamoyl-L-aspartate + H(+) [RHEA:24296]

Sub-pathway: orotate from (S)-dihydroorotate (NAD(+) route)
Step 1 of 1: dihydroorotate dehydrogenase (NAD(+)) (EC 1.3.1.14). Genes: pyrD (CLOHYLEM_06870, C0C455)
  (S)-dihydroorotate + NAD(+) = orotate + NADH + H(+) [RHEA:13513]
  (S)-dihydroorotate + A = orotate + AH2 [RHEA:18073]

Sub-pathway: UMP from orotate
Step 1 of 2: orotate phosphoribosyltransferase (EC 2.4.2.10). Genes: pyrE (CLOHYLEM_06869, C0C454)
  orotidine 5'-phosphate + diphosphate = orotate + 5-phospho-alpha-D-ribose 1-diphosphate [RHEA:10380]
Step 2 of 2: orotidine-5'-phosphate decarboxylase (EC 4.1.1.23). Genes: pyrF (CLOHYLEM_06872, C0C457)
  orotidine 5'-phosphate + H(+) = UMP + CO2 [RHEA:11596]

Not placed at a step:
Other members. Genes: pyrK (CLOHYLEM_06871, C0C456)
